UMP biosynthesis via salvage pathway in Eisenbergiella porci

Class: Pyrimidine metabolism. Proteins placed by automatic annotation (unreviewed entries).

Sub-pathway: uracil from uridine (phosphorylase route)
Step 1 of 1: uridine phosphorylase (EC 2.4.2.3); pyrimidine-nucleoside phosphorylase (EC 2.4.2.2). Genes: udp (FYJ45_00115, A0A6N7VX35)
  uridine + phosphate = alpha-D-ribose 1-phosphate + uracil [RHEA:24388]

Sub-pathway: UMP from uracil
Step 1 of 1: uracil phosphoribosyltransferase (EC 2.4.2.9). Genes: upp (FYJ45_22970, A0A6N7W6W3)
  UMP + diphosphate = 5-phospho-alpha-D-ribose 1-diphosphate + uracil [RHEA:13017]
